Organism: Amycolatopsis arida. Proteins placed by automatic annotation (unreviewed entries).

Sub-pathway: L-valine from pyruvate
Step 1 of 4: acetolactate synthase (EC 2.2.1.6). Genes: SAMN05421810_10237 (A0A1I5NUD8), SAMN05421810_10238 (A0A1I5NUN3)
  2 pyruvate + H(+) = (2S)-2-acetolactate + CO2 [RHEA:25249]
Step 2 of 4: ketol-acid reductoisomerase (NADP(+)) (EC 1.1.1.86); ketol-acid reductoisomerase [NAD(P)(+)] (EC 1.1.1.383). Genes: ilvC (SAMN05421810_10236, A0A1I5NUE2)
  (2R)-2,3-dihydroxy-3-methylbutanoate + NADP(+) = (2S)-2-acetolactate + NADPH + H(+) [RHEA:22068]
  (2R,3R)-2,3-dihydroxy-3-methylpentanoate + NADP(+) = (S)-2-ethyl-2-hydroxy-3-oxobutanoate + NADPH + H(+) [RHEA:13493]
Step 3 of 4: dihydroxy-acid dehydratase (EC 4.2.1.9). Genes: ilvD (SAMN05421810_101613, A0A1I5LPC1), ilvD (SAMN05421810_10240, A0A1I5NUY8)
  (2R)-2,3-dihydroxy-3-methylbutanoate = 3-methyl-2-oxobutanoate + H2O [RHEA:24809]
  (2R,3R)-2,3-dihydroxy-3-methylpentanoate = (S)-3-methyl-2-oxopentanoate + H2O [RHEA:27694]
Step 4 of 4: branched-chain-amino-acid transaminase (EC 2.6.1.42). Genes: SAMN05421810_106338 (A0A1I5XZ94)
  L-valine + 2-oxoglutarate = 3-methyl-2-oxobutanoate + L-glutamate [RHEA:24813]
  L-leucine + 2-oxoglutarate = 4-methyl-2-oxopentanoate + L-glutamate [RHEA:18321]
  L-isoleucine + 2-oxoglutarate = (S)-3-methyl-2-oxopentanoate + L-glutamate [RHEA:24801]

Pathway: L-valine biosynthesis (amino-acid biosynthesis) in Amycolatopsis arida.
